Fatty acids biosynthesis in Riemerella anatipestifer RA-CH-1

Genome GCF_000295655.1 (Bacteroidota); 14 of 15 orthologous groups present.

- AccA, Acetyl-CoA carboxylase alpha subunit (COG0825; EC 6.4.1.2): B739_RS05060 (WP_004918118.1, 318 aa)
- AccB, Biotin carboxyl carrier protein (COG0511): B739_RS04350 (WP_014937874.1, 163 aa)
- AccD, Acetyl-CoA carboxylase beta subunit (COG0777; EC 6.4.1.2): B739_RS04680 (WP_014937935.1, 283 aa)
- FabD, Malonyl CoA-acyl carrier protein transacylase (COG0331; EC 2.3.1.39): B739_RS02810 (WP_014937614.1, 291 aa)
- FabH, 3-oxoacyl-[acyl-carrier-protein] synthase III (COG0332; EC 2.3.1.41;EC 2.3.1.180): B739_RS09380 (WP_014938749.1, 340 aa), B739_RS10225 (WP_004919245.1, 355 aa)
- FabG, 3-oxoacyl-[acyl-carrier-protein] reductase (COG1028; EC 1.1.1.100): B739_RS03500 (WP_014937728.1, 247 aa), B739_RS04935 (WP_014937964.1, 292 aa)
- FabA, 3-hydroxymyristoyl/3-hydroxydecanoyl-[acyl carrier protein] dehydratase (COG0764; EC 4.2.1.59): B739_RS06505 (WP_014938253.1, 464 aa)
- FabI, Enoyl-[acyl-carrier-protein] reductase (COG0623; EC 1.3.1.9): B739_RS10200 (WP_014938905.1, 272 aa)
- FabB, 3-oxoacyl-[acyl-carrier-protein] synthase (COG0304; EC 2.3.1.41): B739_RS00265 (WP_014937148.1, 394 aa), B739_RS04460 (WP_014937892.1, 414 aa)
- PaaJ, Acetyl-CoA acetyltransferase (COG0183; EC 2.3.1.9): B739_RS05835 (WP_014938126.1, 392 aa), B739_RS10175 (WP_014938900.1, 392 aa)
- FadB, 3-hydroxyacyl-CoA dehydrogenase (COG1250; EC 1.1.1.35): B739_RS09120 (WP_014938699.1, 297 aa), B739_RS10185 (WP_014938902.1, 801 aa)
- CaiD, Enoyl-CoA hydratase/carnithine racemase (COG1024; EC 4.2.1.17;EC 4.2.1.149): B739_RS01650 (WP_014937413.1, 266 aa), B739_RS02190 (WP_014937505.1, 254 aa), B739_RS05225 (WP_014938016.1, 254 aa), B739_RS10185 (WP_014938902.1, 801 aa)
- CaiA, Acyl-CoA dehydrogenase (COG1960; EC 1.3.99.-): B739_RS08040 (WP_014938516.1, 379 aa), B739_RS08060 (WP_004919865.1, 376 aa), B739_RS08675 (WP_014938618.1, 393 aa), B739_RS10170 (WP_014938899.1, 592 aa)
- AcpP, Acyl carrier protein (COG0236): B739_RS04455 (WP_004917181.1, 79 aa)
Not found in this genome: AccC (COG0439)
